Organism: Allomuricauda ruestringensis DSM 13258. Proteins placed by automatic annotation (unreviewed entries).

Sub-pathway: pyridoxal 5'-phosphate from pyridoxine 5'-phosphate
Step 1 of 1: pyridoxal 5'-phosphate synthase (EC 1.4.3.5). Genes: pdxH (Murru_2418, G2PPF5)
  pyridoxine 5'-phosphate + O2 = pyridoxal 5'-phosphate + H2O2 [RHEA:15149]
  pyridoxamine 5'-phosphate + O2 + H2O = pyridoxal 5'-phosphate + H2O2 + NH4(+) [RHEA:15817]

Pathway: pyridoxal 5'-phosphate salvage (cofactor metabolism) in Allomuricauda ruestringensis DSM 13258.
